Non-phosphorylated Entner-Doudoroff pathway in Rhodoluna lacicola MWH-Ta8

Genome GCF_000699505.1 (Actinomycetota); 4 of 11 orthologous groups present.

- Gdh, Glucose 1-dehydrogenase (COG1063; EC 1.1.1.47): RHOLA_RS00915 (WP_038501735.1, 338 aa)
- Gld, Glucose 1-dehydrogenase (COG2303; EC 1.1.5.9): RHOLA_RS01295 (WP_051636164.1, 568 aa)
- GntF, Gluconate kinase (COG1070; EC 2.7.1.12): RHOLA_RS01280 (WP_038501844.1, 468 aa)
- Gad, Gluconate dehydratase (COG4948; EC 4.2.1.39): RHOLA_RS00410 (WP_038501589.1, 367 aa), RHOLA_RS01010 (WP_084321305.1, 329 aa), RHOLA_RS03210 (WP_038502297.1, 371 aa)
Not found in this genome: Gnl (COG3386), GntK (COG3265), CutA (COG1529), CutB (COG1319), CutC (COG2080), GckA (COG2379), GarK (COG1929)
